Organism: Mus musculus (translated from human by orthology)

Regulation collected from pathway and interaction resources:
Atr acts on [this gene product] [SPIKE; PMID 17478428]
Mid1 (E3 ubiquitin-protein ligase MID1) inhibits [this gene product] [SIGNOR; PMID 28760657]
Signalling regulators without a cited paper, each activates [this gene product]: Frk [Wang]
Binding partners, no direction known: Brca2 [BioGRID, HINT, HPRD; PMID 25486196, 11207365, 21399666]; Ccdc85b [HPRD, SPIKE; PMID 16189514]; Cryaa [HINT, IntAct; PMID 33961781, 32814053]; Hmg20a [HINT, HuRI, IntAct; PMID 22570500, 26496610, 33961781, 32296183]; Hnrnpl [HPRD, SPIKE; PMID 16169070]; Kif4 [HPRD, Lit-BM-17; PMID 12809554]; Phf21a [HINT, HPRD; PMID 15325272, 33961781]; Tacc2 [HPRD, SPIKE; PMID 16169070]; Vim [HPRD, SPIKE; PMID 16169070]

Target: Hmg20b
Identifier: Q9Z104
Protein name: SWI/SNF-related matrix-associated actin-dependent regulator of chromatin subfamily E member 1-related